Peptidoglycan biosynthesis in Pseudomonas putida KT2440

Class: Cell wall biogenesis. Proteins placed by automatic annotation (unreviewed entries).

Member: D-alanine--D-alanine ligase (EC 6.3.2.4). Genes: ddl (PP_5673, A0A140FWM5)
  2 D-alanine + ATP = D-alanyl-D-alanine + ADP + phosphate + H(+) [RHEA:11224]
Member: peptidoglycan glycosyltransferase (EC 2.4.99.28). Genes: mrcA (PP_5084, Q88CU6), mrdB (PP_4806, Q88DL9), mrcB (PP_4683, Q88DY5), ftsW (PP_1336, Q88N77), pbpC (PP_0572, Q88QC2)
  [GlcNAc-(1->4)-Mur2Ac(oyl-L-Ala-gamma-D-Glu-L-Lys-D-Ala-D-Ala)](n)-di-trans,octa-cis-undecaprenyl diphosphate + beta-D-GlcNAc-(1->4)-Mur2Ac(oyl-L-Ala-gamma-D-Glu-L-Lys-D-Ala-D-Ala)-di-trans,octa-cis-undecaprenyl diphosphate = [GlcNAc-(1->4)-Mur2Ac(oyl-L-Ala-gamma-D-Glu-L-Lys-D-Ala-D-Ala)](n+1)-di-trans,octa-cis-undecaprenyl diphosphate + di-trans,octa-cis-undecaprenyl diphosphate + H(+) [RHEA:23708]
Member: UDP-N-acetylmuramoyl-tripeptide--D-alanyl-D-alanine ligase (EC 6.3.2.10). Genes: murF (PP_1333, Q88N80)
  D-alanyl-D-alanine + UDP-N-acetyl-alpha-D-muramoyl-L-alanyl-gamma-D-glutamyl-meso-2,6-diaminopimelate + ATP = UDP-N-acetyl-alpha-D-muramoyl-L-alanyl-gamma-D-glutamyl-meso-2,6-diaminopimeloyl-D-alanyl-D-alanine + ADP + phosphate + H(+) [RHEA:28374]
Other members. Genes: mrdA-II (PP_4807, Q88DL8), dacA (PP_4803, Q88DM2), mrdA-I (PP_3741, Q88GI2), PP_2320 (Q88KH0), PP_1451 (Q88MW7), ftsI (PP_1331, Q88N82), murJ (PP_0601, Q88Q94)
